Pentose phosphate pathway in cyanobacterium endosymbiont of Epithemia turgida

Genome GCF_000829235.1 (Cyanobacteriota); 6 of 8 orthologous groups present.

- Zwf, Glucose-6-phosphate dehydrogenase (COG0364; EC 1.1.1.49): ETSB_RS08030 (WP_044107333.1, 509 aa)
- Pgl, 6-phosphogluconolactonase (COG0363; EC 3.1.1.31): ETSB_RS06765 (WP_044107069.1, 255 aa), ETSB_RS08080 (WP_044107345.1, 240 aa)
- Gnd, 6-phosphogluconate dehydrogenase (COG0362; EC 1.1.1.44): ETSB_RS00235 (WP_044105550.1, 473 aa)
- Rpe, Ribulose-5-phosphate 3-epimerase (COG0036; EC 5.1.3.1): ETSB_RS04525 (WP_044106576.1, 233 aa)
- RpiA, Ribose 5-phosphate isomerase A (COG0120; EC 5.3.1.6): ETSB_RS02045 (WP_044105982.1, 236 aa)
- TktA, Transketolase (COG0021; EC 2.2.1.1): ETSB_RS00835 (WP_044105725.1, 668 aa)
Not found in this genome: RpiB (COG0698), TalB (COG0176)
